Sphingolipid metabolism - Salinivibrio sp. YCSC6
KEGG pathway saly00600
Organism: Salinivibrio sp. YCSC6 (Prokaryotes > Bacteria > other Gammaproteobacteria > Salinivibrio)
Genes are placed on KEGG's reference pathway by orthology. The organism may not use every step.
Class: Metabolism > Lipid metabolism

Reactions
  Gangliotriaosylceramide-II3 sulfate => Lactosylceramide sulfate. Gangliotriaosylceramide-II3 sulfate + H2O <=> Lactosylceramide sulfate + N-Acetyl-D-galactosamine (R12963, EC 3.2.1.52). Catalysed by hexosaminidase: E8E00_04510, E8E00_00555.
  Globoside => alpha-D-Galactosyl-(1->4)-beta-D-galactosyl-(1->4)-beta-D-glucosyl-(1<->1)-ceramide. alpha-D-Galactosyl-(1->4)-beta-D-galactosyl-(1->4)-beta-D-glucosyl-(1<->1)-ceramide + N-Acetyl-D-galactosamine <=> Globoside + H2O (R04184, EC 3.2.1.52). Catalysed by hexosaminidase: E8E00_04510, E8E00_00555.
  N-Acetyl-D-galactosaminyl-(N-acetylneuraminyl)-D-galactosyl-D-glucosylceramide => GM3. N-Acetyl-D-galactosaminyl-(N-acetylneuraminyl)-D-galactosyl-D-glucosylceramide + H2O <=> GM3 + N-Acetyl-D-galactosamine (R04586, EC 3.2.1.52). Catalysed by hexosaminidase: E8E00_04510, E8E00_00555.
  GA2 => Lactosylceramide. GA2 + H2O <=> Lactosylceramide + N-Acetyl-D-galactosamine (R03492, EC 3.2.1.52). Catalysed by hexosaminidase: E8E00_04510, E8E00_00555.
